A KEGG organism pathway
Organism: Camelus ferus (Wild Bactrian camel) (Eukaryotes > Animals > Mammals > Artiodactyla)
Projected from a reference pathway through KEGG orthologs, so not all of it need apply to this organism.

Interactions and regulation (reference wiring, genes placed by orthology):
- Key: -> activation, -| inhibition, => induced expression, =| repressed expression, --- binding, -+- dissociation, ..> indirect effect, -/- lost interaction, ... state change.
- Acetylcholine -> CHRNA6
- Nicotine --- CHRNA6
- 4-Aminobutanoate -> GABRA1 group (GABRA1, GABRA6, GABRA4, GABRA2, GABRA5, GABRB2, GABRB1, GABRB3, GABRG2, GABRG1, GABRG3, GABRD, GABRE, GABRQ, GABRP, GABRR2, GABRR1, GABRR3)
- Acetylcholine -> CHRNA4/CHRNB2
- Nicotine --- CHRNA4/CHRNB2
- Acetylcholine -> CHRNA7
- Nicotine -> CHRNA7
- L-Glutamate -> GRIN1 group (GRIN1, GRIN2A, GRIN2B, GRIN2C, GRIN2D, GRIN3A, GRIN3B); GRIA1 group (GRIA1, GRIA2, GRIA3, GRIA4)

Genes:
- CACNA1A (102516820): voltage-dependent P/Q-type calcium channel subunit alpha-1A [K04344]
- CHRNA4 (102521939): nicotinic acetylcholine receptor alpha-4 [K04806]
- CHRNA6 (102510079): nicotinic acetylcholine receptor alpha-6 [K04808]
- CHRNA7 (102524002): neuronal acetylcholine receptor subunit alpha-7 [K04809]
- CHRNB2 (102522958): nicotinic acetylcholine receptor beta-2 [K04813]
- CACNA1B (102521766): voltage-dependent N-type calcium channel subunit alpha-1B isoform X1 [K04849]
- GABRA1 (102506721): gamma-aminobutyric acid receptor subunit alpha-1 [K05175]
- GABRA6 (102507151): gamma-aminobutyric acid receptor subunit alpha-6 [K05175]
- GABRA4 (102508856): gamma-aminobutyric acid receptor subunit alpha-4 [K05175]
- GABRA2 (102509672): gamma-aminobutyric acid receptor subunit alpha-2 isoform X2 [K05175]
- GABRA5 (102523498): gamma-aminobutyric acid receptor subunit alpha-5 isoform X1 [K05175]
- GABRB2 (102507423): LOW QUALITY PROTEIN: gamma-aminobutyric acid receptor subunit beta-2 [K05181]
- GABRB1 (102515271): gamma-aminobutyric acid receptor subunit beta-1 [K05181]
- GABRB3 (102517944): gamma-aminobutyric acid receptor subunit beta-3 isoform X1 [K05181]
- GABRD (102508416): gamma-aminobutyric acid receptor subunit delta isoform X1 [K05184]
- GABRE (102524152): gamma-aminobutyric acid receptor subunit epsilon isoform X1 [K05185]
- GABRG2 (102506292): gamma-aminobutyric acid receptor subunit gamma-2 isoform X1 [K05186]
- GABRG1 (102509911): gamma-aminobutyric acid receptor subunit gamma-1 [K05186]
- GABRG3 (102524178): gamma-aminobutyric acid receptor subunit gamma-3 isoform X1 [K05186]
- GABRP (102519601): gamma-aminobutyric acid receptor subunit pi isoform X1 [K05189]
- GABRR2 (102515226): gamma-aminobutyric acid receptor subunit rho-2 [K05190]
- GABRR1 (102515491): gamma-aminobutyric acid receptor subunit rho-1 [K05190]
- GABRR3 (102521617): gamma-aminobutyric acid receptor subunit rho-3 [K05190]
- GABRQ (102519745): gamma-aminobutyric acid receptor subunit theta [K05192]
- GRIA1 (102513727): glutamate receptor 1 isoform X1 [K05197]
- GRIA2 (102509459): LOW QUALITY PROTEIN: glutamate receptor 2 [K05198]
- GRIA3 (102508750): glutamate receptor 3 isoform X1 [K05199]
- GRIA4 (102513507): glutamate receptor 4 isoform X2 [K05200]
- GRIN1 (102506181): glutamate receptor ionotropic, NMDA 1 isoform X1 [K05208]
- GRIN2A (102503788): glutamate receptor ionotropic, NMDA 2A [K05209]
- GRIN2B (102517500): glutamate receptor ionotropic, NMDA 2B [K05210]
- GRIN2C (102516268): glutamate receptor ionotropic, NMDA 2C isoform X1 [K05211]
- GRIN2D (102522985): glutamate receptor ionotropic, NMDA 2D isoform X1 [K05212]
- GRIN3A (102518378): glutamate receptor ionotropic, NMDA 3A [K05213]
- GRIN3B (106731162): glutamate receptor ionotropic, NMDA 3B [K05214]
- SLC17A8 (102508498): vesicular glutamate transporter 3 isoform X1 [K12302]
- SLC17A6 (102514706): vesicular glutamate transporter 2 isoform X1 [K12302]
- SLC17A7 (102518698): vesicular glutamate transporter 1 [K12302]
- SLC32A1 (102523431): LOW QUALITY PROTEIN: vesicular inhibitory amino acid transporter [K15015]

Name of this pathway: Nicotine addiction - Camelus ferus (Wild Bactrian camel)
KEGG pathway cfr05033
Class: Human Diseases > Substance dependence

Nicotine is one of the main psychoactive ingredients in tobacco that contributes to the harmful tobacco smoking habit. A common feature of addictive drugs, including nicotine, is that they increase dopamine (DA) release in the nucleus accumbens (NAc). The principal dopaminergic projections to NAc arise from neurons in the ventral tegmental area (VTA). In the VTA, alpha6- and alpha4beta2-containing nAChRs (alpha6*-AChRs and alpha4beta2*-AChRs, respectively) are located on GABAergic terminals and provide inhibitory inputs onto DAergic neuons, while alpha7*-nAChRs are located on glutamatergic terminals and activation of these receptors enhances glutamate release and increases excitability of DAergic neurons. Nicotine acts as an agonist to activate and desensitize these nicotinic acetylcholine receptors (nAChRs). After a short exposure to nicotine, alpha6*- and alpha4beta2*- nAChRs on GABAergic afferents are desensitized, decreasing GABA release and decreasing local inhibition of DA neurons. But the alpha7*-nAChRs on glutamatergic afferents remain active and enhance glutamate excitation of the DA neurons, leading to increased DA release in the NAc -and so facilitate the reinforcing effects of nicotine.
